Lipoprotein biosynthesis (signal peptide cleavage) in Microbacterium laevaniformans

Class: Protein modification. Proteins placed by automatic annotation (unreviewed entries).

Other members. Genes: lspA_4 (Mlaev_02498, A0A150H9G9), lspA_3 (Mlaev_00521, A0A150HH89), lspA_1 (Mlaev_00218, A0A150HIV5), lspA_2 (Mlaev_00238, A0A150HIX5)
